# Taurine and hypotaurine metabolism - Dickeya chrysanthemi
KEGG pathway dze00430
Organism: Dickeya chrysanthemi (Prokaryotes > Bacteria > Enterobacteria > Dickeya)
Projected from a reference pathway through KEGG orthologs, so not all of it need apply to this organism.
Only part of this genome's gene assignments is listed here.
Class: Metabolism > Metabolism of other amino acids

## Reactions
Acetyl-CoA <=> Acetyl phosphate. Acetyl-CoA + Orthophosphate <=> CoA + Acetyl phosphate (R00230, EC 2.3.1.8). Catalysed by phosphate acetyltransferase: Dd1591_1384.

## Modules complete in this genome
Phosphate acetyltransferase-acetate kinase pathway, acetyl-CoA => acetate (M00579)
